# Redox homeostasis > ascorbate-based redox regulation > glutathione reductase (GR)

Organism: Zea mays
Source: MapMan bin assignment (MapMan store resource 537)

Genes assigned to this bin (2):
- LOC100273659 (uncharacterized LOC100273659)
- LOC541986 (glutathione reductase 1)

Identifier: 10.5.6
Parent bin: Redox homeostasis > ascorbate-based redox regulation
